Pentose phosphate pathway in Flavobacterium aquatile LMG 4008 = ATCC 11947

Class: Carbohydrate degradation. Proteins placed by automatic annotation (unreviewed entries).

Sub-pathway: D-glyceraldehyde 3-phosphate and beta-D-fructose 6-phosphate from D-ribose 5-phosphate and D-xylulose 5-phosphate (non-oxidative stage)
Step 2 of 3: transaldolase (EC 2.2.1.2). Genes: tal (LG45_15290, A0A095TWQ7)
  D-sedoheptulose 7-phosphate + D-glyceraldehyde 3-phosphate = D-erythrose 4-phosphate + beta-D-fructose 6-phosphate [RHEA:17053]
